UMP biosynthesis via salvage pathway in Thermococcus paralvinellae

Class: Pyrimidine metabolism. Proteins placed by automatic annotation (unreviewed entries).

Sub-pathway: uracil from uridine (phosphorylase route)
Step 1 of 1: uridine phosphorylase (EC 2.4.2.3); pyrimidine-nucleoside phosphorylase (EC 2.4.2.2). Genes: TES1_0337 (W0I105)
  uridine + phosphate = alpha-D-ribose 1-phosphate + uracil [RHEA:24388]

Sub-pathway: UMP from uracil
Step 1 of 1: uracil phosphoribosyltransferase (EC 2.4.2.9). Genes: upp (TES1_1761, W0I4U6)
  UMP + diphosphate = 5-phospho-alpha-D-ribose 1-diphosphate + uracil [RHEA:13017]
